Peptidoglycan biosynthesis in Urbifossiella limnaea

Class: Cell wall biogenesis. Proteins placed by automatic annotation (unreviewed entries).

Member: UDP-N-acetylmuramate dehydrogenase (EC 1.3.1.98). Genes: murB (ETAA1_26430, A0A517XT25)
  UDP-N-acetyl-alpha-D-muramate + NADP(+) = UDP-N-acetyl-3-O-(1-carboxyvinyl)-alpha-D-glucosamine + NADPH + H(+) [RHEA:12248]
